A KEGG organism pathway
Organism: Lentilactobacillus terminaliae (Prokaryotes > Bacteria > Bacilli > Lentilactobacillus)
The steps and any description are KEGG's general ones. This genome's genes are matched to them by orthology.
Only part of this genome's gene assignments is listed here.

Reactions:
  UDP-N-acetyl-alpha-D-glucosamine <=> UDP-N-acetyl-D-mannosamine (R00420, EC 5.1.3.14). Catalysed by UDP-N-acetylglucosamine 2-epimerase (non-hydrolysing): wecB (O0236_003080).
  D-Glucose 1-phosphate <=> UDP-glucose. UTP + D-Glucose 1-phosphate <=> Diphosphate + UDP-glucose (R00289, EC 2.7.7.9). Catalysed by UTP--glucose-1-phosphate uridylyltransferase: galU (O0236_004015).
  N-Acetyl-alpha-D-glucosamine 1-phosphate => UDP-N-acetyl-alpha-D-glucosamine. UTP + N-Acetyl-alpha-D-glucosamine 1-phosphate <=> Diphosphate + UDP-N-acetyl-alpha-D-glucosamine (R00416, EC 2.7.7.23). Catalysed by bifunctional UDP-N-acetylglucosamine pyrophosphorylase / glucosamine-1-phosphate N-acetyltransferase: glmU (O0236_003290).

This pathway is O-Antigen nucleotide sugar biosynthesis - Lentilactobacillus terminaliae.
KEGG pathway ltm00541
Class: Metabolism > Glycan biosynthesis and metabolism
